Organism: Amborella trichopoda
Source: MapMan bin assignment (PLAZA 5.0)

Genes assigned to this bin (1):
- ATR0807G198

MapMan bin: Solute transport > porins > outer membrane porin (OEP21)
Identifier: 24.4.2
Parent bin: Solute transport > porins
